Organism: Psychroflexus sediminis. Proteins placed by automatic annotation (unreviewed entries).

Member: 3-hydroxyacyl-CoA dehydrogenase (EC 1.1.1.35). Genes: SAMN04488027_11627 (A0A1G7Z197)
  a (3S)-3-hydroxyacyl-CoA + NAD(+) = a 3-oxoacyl-CoA + NADH + H(+) [RHEA:22432]

Pathway: fatty acid beta-oxidation (lipid metabolism) in Psychroflexus sediminis.
